D-glycero-D-manno-heptose 7-phosphate biosynthesis in Nitrobacter hamburgensis X14

Class: Carbohydrate biosynthesis. Proteins placed by automatic annotation (unreviewed entries).

Sub-pathway: D-glycero-alpha-D-manno-heptose 7-phosphate and D-glycero-beta-D-manno-heptose 7-phosphate from sedoheptulose 7-phosphate
Step 1 of 1: D-sedoheptulose-7-phosphate isomerase (EC 5.3.1.28). Genes: gmhA (Nham_1296, Q1QNS6)
  2 D-sedoheptulose 7-phosphate = D-glycero-alpha-D-manno-heptose 7-phosphate + D-glycero-beta-D-manno-heptose 7-phosphate [RHEA:27489]
